Organism: Zea mays CML69
Source: MaizeGDB_E2P2_CML69 E2P2 pathway table (computationally predicted pathway/genome database)

Reaction steps:
1. lauroyl-CoA + H2O => H+ + laurate + coenzyme A (EC 3.1.2.2)
   enzyme: palmitoyl-CoA hydrolase, encoded by Zm00020ab103460, Zm00020ab146830, Zm00020ab436540
2. laurate + NADPH + dioxygen + H+ => 7-hydroxylaurate + NADP+ + H2O (EC 1.14.13.206)
   no enzyme is linked to this step in the database
3. coenzyme A + 7-hydroxylaurate + ATP => 7-hydroxylauroyl-CoA + diphosphate + AMP (EC 6.2.1.3)
   enzyme: long-chain-fatty-acid--CoA ligase, encoded by Zm00020ab083960, Zm00020ab094490, Zm00020ab097480, Zm00020ab119650, Zm00020ab133280, Zm00020ab133300, Zm00020ab138860, Zm00020ab153910, Zm00020ab158180, Zm00020ab159660, Zm00020ab184270, Zm00020ab198430, Zm00020ab199240, Zm00020ab203820, Zm00020ab204800, Zm00020ab230910, Zm00020ab382350, Zm00020ab399480, Zm00020ab411130, Zm00020ab414010, Zm00020ab423900, Zm00020ab441480
4. 7-hydroxylauroyl-CoA + 3 malonyl-CoA + 2 H+ => 2-(8-hydroxy-2-oxotridecyl)-6-oxopyran-4-olate + 3 CO2 + 4 coenzyme A
   no enzyme is linked to this step in the database
5. 2-(8-hydroxy-2-oxotridecyl)-6-oxopyran-4-olate + NADPH + H+ => 2-(2,8-dihydroxytridecyl)-6-oxopyran-4-olate + NADP+ (EC 1.1.1)
   no enzyme is linked to this step in the database
6. 7-hydroxylauroyl-CoA + 2 NADPH + 2 H+ => dodecane-1,7-diol + coenzyme A + 2 NADP+ (EC 1.2.1.84)
   no enzyme is linked to this step in the database
   follows step 3
7. stearoyl-CoA + H2O => H+ + stearate + coenzyme A (EC 3.1.2.2)
   no enzyme is linked to this step in the database
8. stearate + dioxygen + a reduced [NADPH-hemoprotein reductase] => 18-hydroxystearate + an oxidized [NADPH-hemoprotein reductase] + H2O (EC 1.14.14.80)
   no enzyme is linked to this step in the database
9. 18-hydroxystearate + coenzyme A + ATP => 18-hydroxystearoyl-CoA + diphosphate + AMP (EC 6.2.1.3)
   no enzyme is linked to this step in the database
10. 18-hydroxystearoyl-CoA + 2 NADPH + 2 H+ => 1,18-octadecane-diol + coenzyme A + 2 NADP+ (EC 1.2.1.84)
   no enzyme is linked to this step in the database
11. oleoyl-CoA + H2O => H+ + oleate + coenzyme A (EC 3.1.2.2)
   enzyme: palmitoyl-CoA hydrolase, encoded by Zm00020ab103460, Zm00020ab146830, Zm00020ab436540
12. oleate + dioxygen + a reduced [NADPH-hemoprotein reductase] => 18-hydroxyoleate + an oxidized [NADPH-hemoprotein reductase] + H2O (EC 1.14.14.80)
   no enzyme is linked to this step in the database
13. 18-hydroxyoleate + coenzyme A + ATP => 18-hydroxyoleoyl-CoA + diphosphate + AMP (EC 6.2.1.3)
   no enzyme is linked to this step in the database
14. 18-hydroxyoleoyl-CoA + 2 NADPH + 2 H+ => (9Z)-octadec-9-ene-1,18-diol + coenzyme A + 2 NADP+ (EC 1.2.1.84)
   no enzyme is linked to this step in the database
15. palmitoyl-CoA + H2O => H+ + palmitate + coenzyme A (EC 3.1.2.2)
   no enzyme is linked to this step in the database
16. palmitate + dioxygen + a reduced [NADPH-hemoprotein reductase] => 16-hydroxypalmitate + an oxidized [NADPH-hemoprotein reductase] + H2O (EC 1.14.14.80)
   no enzyme is linked to this step in the database
17. 16-hydroxypalmitate + coenzyme A + ATP => 16-hydroxypalmitoyl-CoA + diphosphate + AMP (EC 6.2.1.3)
   enzyme: long-chain-fatty-acid--CoA ligase, encoded by Zm00020ab083960, Zm00020ab094490, Zm00020ab097480, Zm00020ab119650, Zm00020ab133280, Zm00020ab133300, Zm00020ab138860, Zm00020ab153910, Zm00020ab158180, Zm00020ab159660, Zm00020ab184270, Zm00020ab198430, Zm00020ab199240, Zm00020ab203820, Zm00020ab204800, Zm00020ab230910, Zm00020ab382350, Zm00020ab399480, Zm00020ab411130, Zm00020ab414010, Zm00020ab423900, Zm00020ab441480
18. 16-hydroxypalmitoyl-CoA + 2 NADPH + 2 H+ => 1,16-hexadecane-diol + coenzyme A + 2 NADP+ (EC 1.2.1.84)
   enzyme: alcohol-forming fatty acyl-CoA reductase (NADPH), encoded by Zm00020ab039890, Zm00020ab039900, Zm00020ab177840, Zm00020ab204190, Zm00020ab312350, Zm00020ab408330

Genes (31): Zm00020ab103460, Zm00020ab146830, Zm00020ab436540, Zm00020ab083960, Zm00020ab094490, Zm00020ab097480, Zm00020ab119650, Zm00020ab133280, Zm00020ab133300, Zm00020ab138860, Zm00020ab153910, Zm00020ab158180, Zm00020ab159660, Zm00020ab184270, Zm00020ab198430, Zm00020ab199240, Zm00020ab203820, Zm00020ab204800, Zm00020ab230910, Zm00020ab382350, Zm00020ab399480, Zm00020ab411130, Zm00020ab414010, Zm00020ab423900, Zm00020ab441480, Zm00020ab039890, Zm00020ab039900, Zm00020ab177840, Zm00020ab204190, Zm00020ab312350, Zm00020ab408330

This is the pathway sporopollenin precursors biosynthesis

Identifier: PWY-6733
Synonyms: sporopollenin monomer biosynthesis
Pathway class: Metabolic Clusters; Plant Cell Structures
Evidence in the reference record: experimental
References: PMID 21193572

Summary (from the reference record of this pathway):
Sporopollenin is a complex polymer that constitutes the outer (exine) layer of spores and pollen wall. The sporopollenin polymer confers on the exine physical strength, chemical inertness and elasticity. The chemical composition of sporopollenin remains poorly characterized due to its extreme resistance to chemical and biological degradations. However limited data indicates the presence of aliphatic polyhydroxy compounds and phenolic hydroxyl groups [PMID 14713155]. Several genes and their encoded enzymes involved in sporopollenin biosynthesis have been identified in the recent years [PMID 21193572, 19700560, 21193570, 17496121, 19218397]. The genetic and biochemical data further suggest that sporopollenin components include hydroxylated fatty acids and their derived tetraketide α-pyrones. The sporopollenin components are presumably coupled with ester and ether linkages. Nonetheless, the exact chemical nature of the sporopollenin polymer and its components still remains to be elucidated. For example, although in vitro enzyme characterization supports the presence of tetraketide α-pyrones but their occurrence in Arabidopsis has not been reported. CYP704B1, CYP703A2, ACOS5, PKSA, PKSB, TKPR1 and TKPR2 are tightly co-expressed.
